(S)-allantoin degradation in Oryzias melastigma

Class: Nitrogen metabolism. Proteins placed by automatic annotation (unreviewed entries).

Sub-pathway: allantoate from (S)-allantoin
Step 1 of 1: allantoinase (EC 3.5.2.5). Genes: ENSOMEG00000010565.1 (A0A3B3DD81)
  (S)-allantoin + H2O = allantoate + H(+) [RHEA:17029]
